MapMan bin: Cellular respiration > oxidative phosphorylation > cytochrome c > CCM cytochrome c maturation system (system I)
Species: Oryza alta
Database: MapMan bin assignment (PLAZA 5.0)
Identifier: 2.4.4.2
Parent bin: Cellular respiration > oxidative phosphorylation > cytochrome c
Child terms with annotated genes: Cellular respiration > oxidative phosphorylation > cytochrome c > CCM cytochrome c maturation system (system I) > CcmABC complex (2); Cellular respiration > oxidative phosphorylation > cytochrome c > CCM cytochrome c maturation system (system I) > heme chaperone (CcmE) (2); Cellular respiration > oxidative phosphorylation > cytochrome c > CCM cytochrome c maturation system (system I) > apocytochrome-heme assembly complex (3)

Cellular respiration > oxidative phosphorylation > cytochrome c > CCM cytochrome c maturation system (system I) > CcmABC complex (2):
GWHGAZTO031580, GWHGAZTO045595

Cellular respiration > oxidative phosphorylation > cytochrome c > CCM cytochrome c maturation system (system I) > heme chaperone (CcmE) (2):
- GWHGAZTO009640
- GWHGAZTO068175

Cellular respiration > oxidative phosphorylation > cytochrome c > CCM cytochrome c maturation system (system I) > apocytochrome-heme assembly complex (3):
GWHGAZTO017673, GWHGAZTO043615, GWHGAZTO069334
